Thymidylate biosynthesis in Marinobacterium aestuarii ST58-10

Genome GCF_001651805.1 (Gammaproteobacteria); 4 of 7 orthologous groups present.

- Dcd, dCTP deaminase (COG0717; EC 3.5.4.13): A8C75_RS14925 (WP_067295970.1, 188 aa)
  dCTP + H2O + H(+) = dUTP + NH4(+)
- Dut, dUTP pyrophosphatase (dUTPase) (COG0756; EC 3.6.1.23): A8C75_RS20275 (WP_067386176.1, 151 aa)
  dUTP + H2O = dUMP + diphosphate + H(+)
- ThyA, Thymidylate synthase (COG0207; EC 2.1.1.45): A8C75_RS21565 (WP_067386439.1, 280 aa)
  dUMP + (6R)-5,10-methylene-5,6,7,8-tetrahydrofolate = 7,8-dihydrofolate + dTMP
- Tmk, Thymidylate kinase (COG0125; EC 2.7.4.9): A8C75_RS09370 (WP_227819873.1, 213 aa)
  dTMP + ATP = dTDP + ADP
Not found in this genome: NrdD (COG1328), Dut2 (COG4508), ThyX (COG1351)
